# Protein translocation > nucleus > nucleocytoplasmic transport > cargo receptor activities

Organism: Prasinoderma coloniale
Source: MapMan bin assignment (PLAZA 5.0)

Protein translocation > nucleus > nucleocytoplasmic transport > cargo receptor activities > import karyopherin (IMPA) (1):
- PRCOL_00000369

Protein translocation > nucleus > nucleocytoplasmic transport > cargo receptor activities > export karyopherin (XPO2) (1):
- PRCOL_00001712

Protein translocation > nucleus > nucleocytoplasmic transport > cargo receptor activities > export karyopherin (XPO3/XPOT) (1):
- PRCOL_00005439

Protein translocation > nucleus > nucleocytoplasmic transport > cargo receptor activities > export karyopherin (XPO7) (1):
PRCOL_00000821

Protein translocation > nucleus > nucleocytoplasmic transport > cargo receptor activities > transport karyopherin (TNPO3) (1):
PRCOL_00006613

Protein translocation > nucleus > nucleocytoplasmic transport > cargo receptor activities > transport karyopherin (PLANTKAP) (1):
PRCOL_00002040

Protein translocation > nucleus > nucleocytoplasmic transport > cargo receptor activities > import karyopherin (IMB1) (1):
PRCOL_00000785

Protein translocation > nucleus > nucleocytoplasmic transport > cargo receptor activities > import karyopherin (IMB2) (1):
PRCOL_00003157

Protein translocation > nucleus > nucleocytoplasmic transport > cargo receptor activities > import karyopherin (IMB3) (1):
- PRCOL_00001905

Protein translocation > nucleus > nucleocytoplasmic transport > cargo receptor activities > import karyopherin (IMB4) (1):
- PRCOL_00005470

Protein translocation > nucleus > nucleocytoplasmic transport > cargo receptor activities > import karyopherin (IMB5) (1):
PRCOL_00002313

Protein translocation > nucleus > nucleocytoplasmic transport > cargo receptor activities > import karyopherin (KA120) (1):
PRCOL_00000669

Protein translocation > nucleus > nucleocytoplasmic transport > cargo receptor activities > import karyopherin (SAD2/EMA1) (1):
PRCOL_00000974

Protein translocation > nucleus > nucleocytoplasmic transport > cargo receptor activities > export karyopherin (XPO1) (1):
- PRCOL_00004519

Identifier: 23.5.1.2
Parent bin: Protein translocation > nucleus > nucleocytoplasmic transport
Child terms with annotated genes: Protein translocation > nucleus > nucleocytoplasmic transport > cargo receptor activities > import karyopherin (IMPA) (1); Protein translocation > nucleus > nucleocytoplasmic transport > cargo receptor activities > export karyopherin (XPO2) (1); Protein translocation > nucleus > nucleocytoplasmic transport > cargo receptor activities > export karyopherin (XPO3/XPOT) (1); Protein translocation > nucleus > nucleocytoplasmic transport > cargo receptor activities > export karyopherin (XPO7) (1); Protein translocation > nucleus > nucleocytoplasmic transport > cargo receptor activities > transport karyopherin (TNPO3) (1); Protein translocation > nucleus > nucleocytoplasmic transport > cargo receptor activities > transport karyopherin (PLANTKAP) (1); Protein translocation > nucleus > nucleocytoplasmic transport > cargo receptor activities > import karyopherin (IMB1) (1); Protein translocation > nucleus > nucleocytoplasmic transport > cargo receptor activities > import karyopherin (IMB2) (1); Protein translocation > nucleus > nucleocytoplasmic transport > cargo receptor activities > import karyopherin (IMB3) (1); Protein translocation > nucleus > nucleocytoplasmic transport > cargo receptor activities > import karyopherin (IMB4) (1); Protein translocation > nucleus > nucleocytoplasmic transport > cargo receptor activities > import karyopherin (IMB5) (1); Protein translocation > nucleus > nucleocytoplasmic transport > cargo receptor activities > import karyopherin (KA120) (1); Protein translocation > nucleus > nucleocytoplasmic transport > cargo receptor activities > import karyopherin (SAD2/EMA1) (1); Protein translocation > nucleus > nucleocytoplasmic transport > cargo receptor activities > export karyopherin (XPO1) (1)
